UMP biosynthesis via salvage pathway in Mesorhizobium kowhaii

Class: Pyrimidine metabolism. Proteins placed by automatic annotation (unreviewed entries).

Sub-pathway: UMP from uracil
Step 1 of 1: uracil phosphoribosyltransferase (EC 2.4.2.9). Genes: upp (B5V02_35915, A0A2W7CIT3)
  UMP + diphosphate = 5-phospho-alpha-D-ribose 1-diphosphate + uracil [RHEA:13017]
